One subsystem of Path2Models BMID000000142380, a genome-scale metabolic model of uncultured Sulfuricurvum sp. RIFRC-1: 18 reactions and 18 genes.
The model assigns no subsystems; reactions are grouped by the KEGG pathway of their KEGG reaction, so a group may be only a fragment of its pathway. Arrows are two-way because the pipeline did not curate directions.

1. protoheme ferro-lyase (protoporphyrin-forming), EC 4.99.1.1
   2 H(+) + heme b <-> Fe(2+) + Protoporphyrin  (intracellular)
   Genes: B649_05780 or B649_05870

2. Fe(II):oxygen oxidoreductase, EC 1.16.3.1
   4 H(+) + 4 Fe(2+) + dioxygen <-> 4 Fe(3+) + 2 H2O  (intracellular)
   Genes: B649_07860

3. S-Adenosyl-L-methionine:uroporphyrin-III C-methyltransferase, EC 4.99.1.4
   H(+) + 2 H(+) + siroheme <-> Fe(2+) + sirohydrochlorin  (intracellular)
   Genes: B649_07105

4. S-Adenosyl-L-methionine:uroporphyrin-III C-methyltransferase, EC 1.3.1.76, 2.1.1.107
   H(+) + NADH(2-) + sirohydrochlorin <-> NAD(+) + dihydrosirohydrochlorin  (intracellular)
   Genes: B649_07105

5. S-adenosyl-L-methionine:uroporphyrin-III C-methyltransferase, EC 2.1.1.107
   H(+) + 2 S-adenosyl-L-homocysteine + dihydrosirohydrochlorin <-> 2 S-adenosyl-L-methionine + uroporphyrinogen III(8-)  (intracellular)
   Genes: B649_04400 or B649_07110

6. coproporphyrinogen-III:S-adenosyl-L-methionine oxidoreductase(decarboxylating), EC 1.3.99.22
   2 CO(2) + 2 5'-deoxyadenosine + protoporphyrinogen(2-) + 2 L-methionine zwitterion <-> 2 S-adenosyl-L-methionine + coproporphyrinogen III(4-)  (intracellular)
   Genes: B649_02965 or B649_09425

7. Uroporphyrinogen-III carboxy-lyase, EC 4.1.1.37
   4 H(+) + uroporphyrinogen III(8-) <-> 4 CO(2) + coproporphyrinogen III(4-)  (intracellular)
   Genes: B649_09860

8. Uroporphyrinogen I carboxy-lyase, EC 4.1.1.37
   4 H(+) + uroporphyrinogen I <-> 4 CO(2) + coproporphyrinogen I  (intracellular)
   Genes: B649_09860

9. Coproporphyrinogen:oxygen oxidoreductase(decarboxylating), EC 1.3.3.3
   2 H(+) + dioxygen + coproporphyrinogen III(4-) <-> 2 CO(2) + 2 H2O + protoporphyrinogen(2-)  (intracellular)
   Genes: B649_02965 or B649_09425

10. Hydroxymethylbilane hydro-lyase(cyclizing), EC 4.2.1.75
   H2O + uroporphyrinogen III(8-) <-> preuroporphyrinogen(8-)  (intracellular)
   Genes: B649_01500

11. porphobilinogen:(4-[2-carboxyethyl]-3-[carboxymethyl]pyrrol-2-yl)methyltransferase (hydrolysing), EC 2.5.1.61, 4.2.1.24, 4.3.1.8
   H2O + 4 porphobilinogen(1-) <-> 4 NH4(+) + preuroporphyrinogen(8-)  (intracellular)
   Genes: B649_07720

12. 5-aminolevulinate hydro-lyase (adding 5-aminolevulinate and cyclizing; porphobilinogen-forming), EC 4.2.1.24
   H(+) + 2 H2O + porphobilinogen(1-) <-> 2 5-aminolevulinate  (intracellular)
   Genes: B649_10240

13. (S)-4-Amino-5-oxopentanoate 4,5-aminomutase, EC 5.4.3.8
   5-aminolevulinate <-> (S)-4-amino-5-oxopentanoic acid zwitterion  (intracellular)
   Genes: B649_05690

14. L-glutamate-semialdehyde: NADP+ oxidoreductase(L-glutamyl-tRNA(Glu)-forming), EC 1.2.1.70
   H(+) + NADPH + L-glutamyl-tRNA(Glu) <-> (S)-4-amino-5-oxopentanoic acid zwitterion + NADP(+) + tRNA(Glu)  (intracellular)
   Genes: B649_07740

15. R09058
   3 H(+) + H(+) + Geranylgeranyl diphosphate + 3 NADPH + Bacteriochlorophyllide a <-> diphosphate(3-) + bacteriochlorophyll a + 3 NADP(+)  (intracellular)
   Genes: B649_08370

16. R09057
   3 H(+) + Bacteriochlorophyllide b + Geranylgeranyl diphosphate + 3 NADPH <-> diphosphate(3-) + 3 NADP(+) + Bacterio-chlorophyll b  (intracellular)
   Genes: B649_08370

17. L-glutamate:tRNA(Glu) ligase (AMP-forming), EC 6.1.1.17, 6.1.1.24
   ATP + L-glutamate + tRNA(Glu) <-> diphosphate(3-) + AMP + L-glutamyl-tRNA(Glu)  (intracellular)
   Genes: B649_05815 or B649_11210

18. R05225, EC 6.3.5.10
   4 H(+) + 4 ADP + adenosylcobyrate + 4 L-glutamate + 4 phosphate <-> adenosylcob(III)yrinate a,c-diamide + 4 H2O + 4 ATP + 4 L-glutamine zwitterion  (intracellular)
   Genes: B649_00320

Subsystem: Porphyrin and chlorophyll metabolism